phaeogem Hapterophycus canaliculatus MALE: Reactions with no subsystem (part 22 of 24)
Organism: Hapterophycus canaliculatus
1202 reactions and 6835 genes.

- 9-cis-violaxanthin + dioxygen -> 2-cis,4-trans-xanthoxin + (3S,5R,6S)-5,6-epoxy-3-hydroxy-5,6-dihydro-12'-apo-β-caroten-12'-al in the cytosol. 9-cis-epoxycarotenoid dioxygenase, encoded by (H_canaliculatus_M_contigs15166_3_1) or (H_canaliculatus_M_contigs4917_1_2) or (H_canaliculatus_M_contigs15166_3_1 and H_canaliculatus_M_contigs14344_1_1 and H_canaliculatus_M_contigs4917_1_2).
- histidinol + 2 NAD+ + H2O -> L-histidine + 2 NADH + 3 H+ in the cytosol. L-Histidinol:NAD+ oxidoreductase, encoded by (H_canaliculatus_M_contigs19218_1_1 and H_canaliculatus_M_contigs43786_1_1 and H_canaliculatus_M_contigs36988_1_1) or (H_canaliculatus_M_contigs36259_1_1 and H_canaliculatus_M_contigs20356_1_1) or (H_canaliculatus_M_contigs19218_1_1) or (H_canaliculatus_M_contigs70514_1_1) or (H_canaliculatus_M_contigs43786_1_1) or (H_canaliculatus_M_contigs36988_1_1) or (H_canaliculatus_M_contigs20031_2_1 and H_canaliculatus_M_contigs36259_1_1 and H_canaliculatus_M_contigs20235_1_2 and H_canaliculatus_M_contigs20356_1_1).
- dioxygen + D-alanine + H2O -> pyruvate + ammonium + hydrogen peroxide in the cytosol. D-alanine:oxygen oxidoreductase (deaminating), encoded by (H_canaliculatus_M_contigs60848_1_1 and H_canaliculatus_M_contigs30351_1_1) or (H_canaliculatus_M_contigs20579_1_1 and H_canaliculatus_M_contigs37968_1_1).
- N-ethylglycine + H2O + dioxygen + H+ -> glyoxylate + ethylamine + hydrogen peroxide in the cytosol. N-ethylglycine:oxygen oxidoreductase (deaminating), encoded by (H_canaliculatus_M_contigs60848_1_1 and H_canaliculatus_M_contigs30351_1_1) or (H_canaliculatus_M_contigs20579_1_1 and H_canaliculatus_M_contigs37968_1_1).
- (6R)-6-pyruvoyl-5,6,7,8-tetrahydropterin + 2 NADPH + 2 H+ -> (6R)-L-erythro-5,6,7,8-tetrahydrobiopterin + 2 NADP+ in the cytosol. rxn11742, encoded by (H_canaliculatus_M_contigs925_1_1 and H_canaliculatus_M_contigs7472_1_1) or (H_canaliculatus_M_contigs925_1_1) or (H_canaliculatus_M_contigs7472_1_1).
- an α-limit dextrin <-> a α-limit dextrin with short branches in the cytosol. (1->4)-alpha-D-glucan:(1->4)-alpha-D-glucan 4-alpha-D-glycosyltransferase, encoded by (H_canaliculatus_M_contigs607_1_1) or (H_canaliculatus_M_contigs6901_1_1) or (H_canaliculatus_M_contigs607_1_1 and H_canaliculatus_M_contigs6901_1_1 and H_canaliculatus_M_contigs12751_1_1 and H_canaliculatus_M_contigs11060_1_1) or (H_canaliculatus_M_contigs607_1_1 and H_canaliculatus_M_contigs11060_1_1 and H_canaliculatus_M_contigs6901_1_1) or (H_canaliculatus_M_contigs16063_1_1).
- a α-limit dextrin with short branches + H2O -> a debranched α-limit dextrin + D-glucopyranose in the cytosol. amylo-1,6-glucosidase, encoded by (H_canaliculatus_M_contigs607_1_1) or (H_canaliculatus_M_contigs6901_1_1) or (H_canaliculatus_M_contigs607_1_1 and H_canaliculatus_M_contigs6901_1_1 and H_canaliculatus_M_contigs12751_1_1 and H_canaliculatus_M_contigs11060_1_1) or (H_canaliculatus_M_contigs607_1_1 and H_canaliculatus_M_contigs11060_1_1 and H_canaliculatus_M_contigs6901_1_1) or (H_canaliculatus_M_contigs16063_1_1).
- arachidoyl-CoA + dodecan-1-ol <-> dodecyl icosanoate + CoA in the cytosol. 1-dodecanol-O-arachinoyltransferase, encoded by (H_canaliculatus_M_contigs77311_1_1 and H_canaliculatus_M_contigs22246_1_1) or (H_canaliculatus_M_contigs17643_1_1 and H_canaliculatus_M_contigs26388_1_1 and H_canaliculatus_M_contigs22621_1_1) or (H_canaliculatus_M_contigs22621_1_1) or (H_canaliculatus_M_contigs71781_1_1) or (H_canaliculatus_M_contigs17643_1_1) or (H_canaliculatus_M_contigs18010_1_1).
- a 4-isopropenyl-7-methyloxepan-2-one + H2O -> a 6-hydroxy-3-isopropenylheptanoate + H+ in the cytosol. MLH, encoded by H_canaliculatus_M_contigs73023_1_1.
- H2O + a 6-isopropenyl-3-methyloxepan-2-one -> a 6-hydroxy-5-isopropenyl-2-methylhexanoate + H+ in the cytosol. RXN-9443, encoded by H_canaliculatus_M_contigs73023_1_1.
- a primary amine + H2O + dioxygen + H+ -> an aldehyde + ammonium + hydrogen peroxide in the cytosol. CAO (ambiguous), encoded by (H_canaliculatus_M_contigs4891_1_1) or (H_canaliculatus_M_contigs3943_1_2) or (H_canaliculatus_M_contigs28073_2_1) or (H_canaliculatus_M_contigs54332_1_1 and H_canaliculatus_M_contigs8133_1_1 and H_canaliculatus_M_contigs15874_1_1) or (H_canaliculatus_M_contigs15874_1_1) or (H_canaliculatus_M_contigs23709_1_1) or (H_canaliculatus_M_contigs54332_1_1) or (H_canaliculatus_M_contigs8133_1_1) or (H_canaliculatus_M_contigs36938_1_1 and H_canaliculatus_M_contigs4891_1_1).
- CDP-choline + H2O -> CMP + phosphocholine + 2 H+ in the cytosol. ADPRibase-Mn, encoded by (H_canaliculatus_M_contigs4655_1_1 and H_canaliculatus_M_contigs4003_1_1) or (H_canaliculatus_M_contigs4655_1_1).
- 3-hydroxy-cis,cis-muconate <-> 2-maleylacetate in the cytosol. rxn02746, no gene assigned.
- a 7-isopropyl-4-methyloxepan-2-one + H2O -> a 6-hydroxy-3,7-dimethyloctanoate + H+ in the cytosol. MLH, encoded by H_canaliculatus_M_contigs73023_1_1.
- (R)-lipoate + [glycine cleavage system lipoyl-carrier protein]-L-lysine + ATP -> AMP + diphosphate + a [glycine-cleavage complex H protein] N6-[(R)-lipoyl]-L-lysine + H+ in the cytosol. lipoate--GcvH protein ligase, encoded by (H_canaliculatus_M_contigs17753_1_1) or (H_canaliculatus_M_contigs4291_2_1) or (H_canaliculatus_M_contigs8912_1_1) or (H_canaliculatus_M_contigs6120_1_1 and H_canaliculatus_M_contigs21193_1_1 and H_canaliculatus_M_contigs2691_1_1 and H_canaliculatus_M_contigs53216_1_1) or (H_canaliculatus_M_contigs20515_1_1) or (H_canaliculatus_M_contigs6120_1_1 and H_canaliculatus_M_contigs21193_1_1 and H_canaliculatus_M_contigs53216_1_1) or (H_canaliculatus_M_contigs27184_1_1) or (H_canaliculatus_M_contigs21193_1_1) or (H_canaliculatus_M_contigs16047_1_1 and H_canaliculatus_M_contigs6893_1_1) or (H_canaliculatus_M_contigs48130_1_1 and H_canaliculatus_M_contigs3695_1_1 and H_canaliculatus_M_contigs5106_1_1 and H_canaliculatus_M_contigs39121_1_1 and H_canaliculatus_M_contigs37072_1_1 and H_canaliculatus_M_contigs63283_1_1 and H_canaliculatus_M_contigs7155_1_1 and H_canaliculatus_M_contigs7986_1_1 and H_canaliculatus_M_contigs19661_1_1 and H_canaliculatus_M_contigs5337_1_1 and H_canaliculatus_M_contigs16744_1_1 and H_canaliculatus_M_contigs20515_1_1 and H_canaliculatus_M_contigs7703_2_1 and H_canaliculatus_M_contigs1221_1_1 and H_canaliculatus_M_contigs10816_1_1 and H_canaliculatus_M_contigs36458_1_2 and H_canaliculatus_M_contigs42713_1_1 and H_canaliculatus_M_contigs26722_1_1 and H_canaliculatus_M_contigs16167_1_1) or (H_canaliculatus_M_contigs500_1_1) or (H_canaliculatus_M_contigs45222_1_1) or (H_canaliculatus_M_contigs53216_1_1) or (H_canaliculatus_M_contigs65904_1_1) or (H_canaliculatus_M_contigs4446_1_1) or (H_canaliculatus_M_contigs3132_1_1).
- a uridine in tRNA + NADPH + H+ -> a 5,6-dihydrouridine in tRNA + NADP+ in the cytosol. dihydrouridine synthase, encoded by (H_canaliculatus_M_contigs24047_2_1) or (H_canaliculatus_M_contigs24047_1_1 and H_canaliculatus_M_contigs12206_1_1) or (H_canaliculatus_M_contigs24047_1_1 and H_canaliculatus_M_contigs24047_2_1 and H_canaliculatus_M_contigs12206_1_1 and H_canaliculatus_M_contigs19950_1_1) or (H_canaliculatus_M_contigs24047_2_1 and H_canaliculatus_M_contigs19950_1_1) or (H_canaliculatus_M_contigs24047_1_1) or (H_canaliculatus_M_contigs1757_2_1) or (H_canaliculatus_M_contigs1291_1_1) or (H_canaliculatus_M_contigs8890_1_1 and H_canaliculatus_M_contigs14315_1_1) or (H_canaliculatus_M_contigs4049_1_1) or (H_canaliculatus_M_contigs21118_1_1) or (H_canaliculatus_M_contigs19950_1_1) or (H_canaliculatus_M_contigs101_3_1) or (H_canaliculatus_M_contigs50602_1_2).
- ADP-D-ribose + H2O -> AMP + D-ribofuranose 5-phosphate + 2 H+ in the cytosol. ADPribose ribophosphohydrolase, encoded by (H_canaliculatus_M_contigs59784_1_1 and H_canaliculatus_M_contigs15243_1_1) or (H_canaliculatus_M_contigs10219_2_1) or (H_canaliculatus_M_contigs1423_4_1) or (H_canaliculatus_M_contigs4655_1_1) or (H_canaliculatus_M_contigs12003_1_1) or (H_canaliculatus_M_contigs15243_1_1) or (H_canaliculatus_M_contigs5358_1_1) or (H_canaliculatus_M_contigs12003_1_1 and H_canaliculatus_M_contigs6442_1_1) or (H_canaliculatus_M_contigs4655_1_1 and H_canaliculatus_M_contigs4003_1_1).
- DNA with adenine:7,8-dihydro-8-oxoguanine mismatch + H2O -> a DNA containing an apurinic/apyrimidinic site + adenine in the cytosol. purine-specific mismatch base pair DNA N-glycosylase, encoded by (H_canaliculatus_M_contigs11310_3_1) or (H_canaliculatus_M_contigs10972_1_1) or (H_canaliculatus_M_contigs46780_1_1 and H_canaliculatus_M_contigs45079_1_1 and H_canaliculatus_M_contigs10972_1_1) or (H_canaliculatus_M_contigs45079_1_1) or (H_canaliculatus_M_contigs45079_1_1 and H_canaliculatus_M_contigs10972_1_1) or (H_canaliculatus_M_contigs46780_1_1).
- H+ + hydroxypyruvate + NADPH -> D-glycerate + NADP+ in the cytosol. hydroxypyruvate reductase (NADP+), encoded by (H_canaliculatus_M_contigs40087_1_1 and H_canaliculatus_M_contigs17608_1_1) or (H_canaliculatus_M_contigs40087_1_1) or (H_canaliculatus_M_contigs17608_1_1) or (H_canaliculatus_M_contigs48180_1_1) or (H_canaliculatus_M_contigs346_1_1) or (H_canaliculatus_M_contigs3728_1_1) or (H_canaliculatus_M_contigs32632_1_1).
- ATP + H2O + a supercoiled duplex DNA -> phosphate + ADP + 2 a single stranded DNA in the cytosol. RXN0-4261, encoded by (H_canaliculatus_M_contigs34533_1_1) or (H_canaliculatus_M_contigs7597_1_1) or (H_canaliculatus_M_contigs19336_1_1) or (H_canaliculatus_M_contigs25935_1_1) or (H_canaliculatus_M_contigs23647_1_1) or (H_canaliculatus_M_contigs49555_1_1) or (H_canaliculatus_M_contigs829_1_1) or (H_canaliculatus_M_contigs1741_2_1) or (H_canaliculatus_M_contigs2060_1_1) or (H_canaliculatus_M_contigs16843_1_2 and H_canaliculatus_M_contigs31772_1_1 and H_canaliculatus_M_contigs44709_1_1 and H_canaliculatus_M_contigs62724_1_1 and H_canaliculatus_M_contigs14984_1_1) or (H_canaliculatus_M_contigs9416_1_2) or (H_canaliculatus_M_contigs3027_1_1) or (H_canaliculatus_M_contigs566_1_1) or (H_canaliculatus_M_contigs35227_1_1) or (H_canaliculatus_M_contigs32922_1_2 and H_canaliculatus_M_contigs16307_1_3) or (H_canaliculatus_M_contigs47104_1_1 and H_canaliculatus_M_contigs37700_1_1 and H_canaliculatus_M_contigs7498_1_1 and H_canaliculatus_M_contigs565_2_1) or (H_canaliculatus_M_contigs30804_1_1 and H_canaliculatus_M_contigs1346_1_1 and H_canaliculatus_M_contigs61458_1_1) or (H_canaliculatus_M_contigs1676_1_1) or (H_canaliculatus_M_contigs11052_1_1) or (H_canaliculatus_M_contigs12084_1_1 and H_canaliculatus_M_contigs10494_1_1) or (H_canaliculatus_M_contigs23592_1_1) or (H_canaliculatus_M_contigs5436_1_1) or (H_canaliculatus_M_contigs24316_2_1) or (H_canaliculatus_M_contigs36095_1_1) or (H_canaliculatus_M_contigs10460_1_1) or (H_canaliculatus_M_contigs47618_1_1) or (H_canaliculatus_M_contigs34218_2_2) or (H_canaliculatus_M_contigs70979_1_2) or (H_canaliculatus_M_contigs4895_2_1) or (H_canaliculatus_M_contigs24894_1_1 and H_canaliculatus_M_contigs11699_1_1 and H_canaliculatus_M_contigs40217_1_1) or (H_canaliculatus_M_contigs16076_1_1 and H_canaliculatus_M_contigs17698_1_1 and H_canaliculatus_M_contigs59867_1_1 and H_canaliculatus_M_contigs24264_1_1 and H_canaliculatus_M_contigs7182_1_1) or (H_canaliculatus_M_contigs7611_2_1) or (H_canaliculatus_M_contigs20653_1_1) or (H_canaliculatus_M_contigs77018_1_1) or (H_canaliculatus_M_contigs18977_3_1 and H_canaliculatus_M_contigs11654_1_1) or (H_canaliculatus_M_contigs38043_1_1 and H_canaliculatus_M_contigs36204_1_1) or (H_canaliculatus_M_contigs15964_1_3) or (H_canaliculatus_M_contigs7241_1_1 and H_canaliculatus_M_contigs59395_1_1) or (H_canaliculatus_M_contigs17549_1_2) or (H_canaliculatus_M_contigs19199_1_1 and H_canaliculatus_M_contigs15770_1_3) or (H_canaliculatus_M_contigs6856_1_1) or (H_canaliculatus_M_contigs6856_1_1 and H_canaliculatus_M_contigs11234_1_2) or (H_canaliculatus_M_contigs18977_3_1 and H_canaliculatus_M_contigs32864_1_1 and H_canaliculatus_M_contigs36396_2_1 and H_canaliculatus_M_contigs33694_1_1 and H_canaliculatus_M_contigs11654_1_1 and H_canaliculatus_M_contigs10191_1_1) or (H_canaliculatus_M_contigs11269_1_1 and H_canaliculatus_M_contigs6585_1_1) or (H_canaliculatus_M_contigs12356_1_1) or (H_canaliculatus_M_contigs16950_1_1) or (H_canaliculatus_M_contigs25843_1_2) or (H_canaliculatus_M_contigs31772_1_1 and H_canaliculatus_M_contigs14984_1_1) or (H_canaliculatus_M_contigs59867_1_1) or (H_canaliculatus_M_contigs47296_1_1 and H_canaliculatus_M_contigs54458_1_1) or (H_canaliculatus_M_contigs31193_1_1) or (H_canaliculatus_M_contigs16861_1_1) or (H_canaliculatus_M_contigs10505_1_1) or (H_canaliculatus_M_contigs39680_1_1) or (H_canaliculatus_M_contigs13473_1_1) or (H_canaliculatus_M_contigs10917_2_1) or (H_canaliculatus_M_contigs47104_1_1) or (H_canaliculatus_M_contigs5506_1_1 and H_canaliculatus_M_contigs23592_1_1) or (H_canaliculatus_M_contigs30704_1_1) or (H_canaliculatus_M_contigs61730_1_1 and H_canaliculatus_M_contigs23143_1_2) or (H_canaliculatus_M_contigs74285_1_1) or (H_canaliculatus_M_contigs44318_1_2 and H_canaliculatus_M_contigs17965_1_1) or (H_canaliculatus_M_contigs13032_1_1) or (H_canaliculatus_M_contigs33581_1_1) or (H_canaliculatus_M_contigs1647_1_3 and H_canaliculatus_M_contigs14576_1_1 and H_canaliculatus_M_contigs43237_1_1 and H_canaliculatus_M_contigs38329_3_1 and H_canaliculatus_M_contigs77184_1_1 and H_canaliculatus_M_contigs70979_1_2 and H_canaliculatus_M_contigs18969_1_1) or (H_canaliculatus_M_contigs1751_2_1) or (H_canaliculatus_M_contigs17102_1_2) or (H_canaliculatus_M_contigs12929_1_1 and H_canaliculatus_M_contigs32922_1_2 and H_canaliculatus_M_contigs16307_1_3 and H_canaliculatus_M_contigs13029_1_2) or (H_canaliculatus_M_contigs15770_1_3) or (H_canaliculatus_M_contigs29136_1_1) or (H_canaliculatus_M_contigs38203_1_1) or (H_canaliculatus_M_contigs2623_1_2) or (H_canaliculatus_M_contigs12803_2_1 and H_canaliculatus_M_contigs19336_1_1) or (H_canaliculatus_M_contigs29123_1_1 and H_canaliculatus_M_contigs41833_1_1) or (H_canaliculatus_M_contigs49555_1_1 and H_canaliculatus_M_contigs15089_1_4) or (H_canaliculatus_M_contigs10309_1_1) or (H_canaliculatus_M_contigs3848_1_1 and H_canaliculatus_M_contigs35979_1_2) or (H_canaliculatus_M_contigs14840_1_1 and H_canaliculatus_M_contigs3316_1_1 and H_canaliculatus_M_contigs50116_1_1 and H_canaliculatus_M_contigs27133_1_1) or (H_canaliculatus_M_contigs15416_1_1) or (H_canaliculatus_M_contigs51803_1_1) or (H_canaliculatus_M_contigs24051_1_1) or (H_canaliculatus_M_contigs524_1_1) or (H_canaliculatus_M_contigs4590_1_1) or (H_canaliculatus_M_contigs6117_3_1) or (H_canaliculatus_M_contigs565_2_1) or (H_canaliculatus_M_contigs71916_1_1) or (H_canaliculatus_M_contigs4285_1_1) or (H_canaliculatus_M_contigs75012_1_1 and H_canaliculatus_M_contigs47009_1_1 and H_canaliculatus_M_contigs18969_3_1 and H_canaliculatus_M_contigs52695_1_1 and H_canaliculatus_M_contigs50787_1_1) or (H_canaliculatus_M_contigs38043_1_1 and H_canaliculatus_M_contigs36204_1_1 and H_canaliculatus_M_contigs12422_1_1 and H_canaliculatus_M_contigs9490_1_2) or (H_canaliculatus_M_contigs27417_1_1 and H_canaliculatus_M_contigs7611_2_1 and H_canaliculatus_M_contigs40558_1_1) or (H_canaliculatus_M_contigs54204_1_1 and H_canaliculatus_M_contigs15629_1_1) or (H_canaliculatus_M_contigs45438_1_1 and H_canaliculatus_M_contigs61511_1_1 and H_canaliculatus_M_contigs24980_1_1 and H_canaliculatus_M_contigs375_3_3 and H_canaliculatus_M_contigs71977_1_1 and H_canaliculatus_M_contigs56289_1_1) or (H_canaliculatus_M_contigs16171_1_2) or (H_canaliculatus_M_contigs30110_1_1 and H_canaliculatus_M_contigs57742_1_1 and H_canaliculatus_M_contigs50781_1_1) or (H_canaliculatus_M_contigs33142_1_1 and H_canaliculatus_M_contigs60846_1_1) or (H_canaliculatus_M_contigs40217_1_1) or (H_canaliculatus_M_contigs59085_1_1) or (H_canaliculatus_M_contigs20653_1_1 and H_canaliculatus_M_contigs28159_1_1) or (H_canaliculatus_M_contigs14253_1_1 and H_canaliculatus_M_contigs12356_1_1 and H_canaliculatus_M_contigs38203_1_1) or (H_canaliculatus_M_contigs40713_1_1) or (H_canaliculatus_M_contigs6856_1_1 and H_canaliculatus_M_contigs57820_1_1 and H_canaliculatus_M_contigs11234_1_2) or (H_canaliculatus_M_contigs4094_1_1 and H_canaliculatus_M_contigs60625_1_1 and H_canaliculatus_M_contigs60482_1_1 and H_canaliculatus_M_contigs28379_1_1) or (H_canaliculatus_M_contigs2253_1_1) or (H_canaliculatus_M_contigs1625_4_1) or (H_canaliculatus_M_contigs39707_1_1 and H_canaliculatus_M_contigs23591_1_1 and H_canaliculatus_M_contigs13855_1_1) or (H_canaliculatus_M_contigs7986_3_1) or (H_canaliculatus_M_contigs25843_1_2 and H_canaliculatus_M_contigs9057_1_1 and H_canaliculatus_M_contigs59331_1_1 and H_canaliculatus_M_contigs25492_1_1 and H_canaliculatus_M_contigs5436_1_1) or (H_canaliculatus_M_contigs24389_2_1 and H_canaliculatus_M_contigs16861_1_1 and H_canaliculatus_M_contigs27155_1_1 and H_canaliculatus_M_contigs15089_1_4 and H_canaliculatus_M_contigs49555_1_1 and H_canaliculatus_M_contigs32980_1_1 and H_canaliculatus_M_contigs32250_1_1) or (H_canaliculatus_M_contigs38687_1_1).
- NADH + H2O -> AMP + reduced β-nicotinamide D-ribonucleotide + 2 H+ in the cytosol. NADH pyrophosphatase, encoded by (H_canaliculatus_M_contigs65990_1_1 and H_canaliculatus_M_contigs17998_1_3) or (H_canaliculatus_M_contigs12003_1_1 and H_canaliculatus_M_contigs6442_1_1) or (H_canaliculatus_M_contigs12003_1_1).
- an aminopeptidase substrate + H2O -> 2 H+ + a proteinogenic amino acid + a peptide in the cytosol. RXN0-5051, encoded by (H_canaliculatus_M_contigs37844_1_1) or (H_canaliculatus_M_contigs18083_1_2 and H_canaliculatus_M_contigs24344_1_1) or (H_canaliculatus_M_contigs28045_1_1) or (H_canaliculatus_M_contigs33460_2_1) or (H_canaliculatus_M_contigs3895_1_1) or (H_canaliculatus_M_contigs50602_1_2) or (H_canaliculatus_M_contigs22466_1_1) or (H_canaliculatus_M_contigs6149_1_1) or (H_canaliculatus_M_contigs17044_1_1) or (H_canaliculatus_M_contigs9507_3_1) or (H_canaliculatus_M_contigs20788_1_3) or (H_canaliculatus_M_contigs13658_1_1) or (H_canaliculatus_M_contigs18752_2_1) or (H_canaliculatus_M_contigs53524_1_1) or (H_canaliculatus_M_contigs26874_1_1) or (H_canaliculatus_M_contigs73067_1_1 and H_canaliculatus_M_contigs23525_1_2) or (H_canaliculatus_M_contigs8630_1_1 and H_canaliculatus_M_contigs6742_1_3 and H_canaliculatus_M_contigs50602_1_2) or (H_canaliculatus_M_contigs9144_1_1) or (H_canaliculatus_M_contigs20788_1_3 and H_canaliculatus_M_contigs46842_1_1 and H_canaliculatus_M_contigs13658_1_1) or (H_canaliculatus_M_contigs74405_1_1) or (H_canaliculatus_M_contigs13650_1_1 and H_canaliculatus_M_contigs24598_1_1) or (H_canaliculatus_M_contigs6974_1_1) or (H_canaliculatus_M_contigs5638_2_1) or (H_canaliculatus_M_contigs12703_1_1) or (H_canaliculatus_M_contigs5638_1_1) or (H_canaliculatus_M_contigs7430_3_1) or (H_canaliculatus_M_contigs8630_1_1 and H_canaliculatus_M_contigs50602_1_2) or (H_canaliculatus_M_contigs19894_1_1) or (H_canaliculatus_M_contigs13650_1_1 and H_canaliculatus_M_contigs31555_2_1 and H_canaliculatus_M_contigs24598_1_1 and H_canaliculatus_M_contigs17044_1_1) or (H_canaliculatus_M_contigs73067_1_1) or (H_canaliculatus_M_contigs31555_2_1 and H_canaliculatus_M_contigs17044_1_1) or (H_canaliculatus_M_contigs3505_1_1) or (H_canaliculatus_M_contigs9507_3_1 and H_canaliculatus_M_contigs11372_2_1 and H_canaliculatus_M_contigs28045_1_1 and H_canaliculatus_M_contigs60693_1_1 and H_canaliculatus_M_contigs37844_1_1) or (H_canaliculatus_M_contigs53524_1_1 and H_canaliculatus_M_contigs48424_1_1 and H_canaliculatus_M_contigs33460_1_1 and H_canaliculatus_M_contigs22466_1_1 and H_canaliculatus_M_contigs12856_3_1 and H_canaliculatus_M_contigs44758_1_1 and H_canaliculatus_M_contigs18752_2_1 and H_canaliculatus_M_contigs33460_2_1 and H_canaliculatus_M_contigs38245_1_1 and H_canaliculatus_M_contigs76179_1_1) or (H_canaliculatus_M_contigs1442_1_1) or (H_canaliculatus_M_contigs38245_1_1) or (H_canaliculatus_M_contigs13650_1_1) or (H_canaliculatus_M_contigs56769_1_1) or (H_canaliculatus_M_contigs45953_1_1) or (H_canaliculatus_M_contigs5638_1_1 and H_canaliculatus_M_contigs74405_1_1) or (H_canaliculatus_M_contigs30271_1_1 and H_canaliculatus_M_contigs24344_1_1 and H_canaliculatus_M_contigs3895_1_1 and H_canaliculatus_M_contigs18083_1_2) or (H_canaliculatus_M_contigs33471_1_2) or (H_canaliculatus_M_contigs6149_1_1 and H_canaliculatus_M_contigs19894_1_1) or (H_canaliculatus_M_contigs1674_1_1) or (H_canaliculatus_M_contigs60693_1_1) or (H_canaliculatus_M_contigs1442_1_1 and H_canaliculatus_M_contigs26190_1_1) or (H_canaliculatus_M_contigs49802_1_1) or (H_canaliculatus_M_contigs31555_2_1) or (H_canaliculatus_M_contigs9507_3_1 and H_canaliculatus_M_contigs28045_1_1) or (H_canaliculatus_M_contigs12856_3_1) or (H_canaliculatus_M_contigs24344_1_1) or (H_canaliculatus_M_contigs10511_1_1).
- N-ethylmaleimide + NADPH + H+ -> N-ethylsuccinimide + NADP+ in the cytosol. RXN0-5101, encoded by H_canaliculatus_M_contigs7143_2_1.
- Zn2+ [cytosol] + ATP [cytosol] + H2O [cytosol] -> Zn2+ [extracellular] + ADP [cytosol] + phosphate [cytosol] + H+ [cytosol]. Zinc (Zn+2) ABC transporter, encoded by H_canaliculatus_M_contigs52701_1_1 and H_canaliculatus_M_contigs370_1_3 and H_canaliculatus_M_contigs12580_1_4 and H_canaliculatus_M_contigs15762_1_2 and H_canaliculatus_M_contigs71057_1_1 and H_canaliculatus_M_contigs47646_1_1 and H_canaliculatus_M_contigs35622_1_1.
- DL-allothreonine -> acetaldehyde + glycine in the cytosol. RXN0-5234, encoded by (H_canaliculatus_M_contigs41899_1_1 and H_canaliculatus_M_contigs27401_1_1 and H_canaliculatus_M_contigs43531_1_1) or (H_canaliculatus_M_contigs837_1_1) or (H_canaliculatus_M_contigs50454_1_2 and H_canaliculatus_M_contigs16017_1_1 and H_canaliculatus_M_contigs46773_1_1).
- ubiquinone-6 + NADH + H+ -> ubiquinol-6 + NAD+ in the cytosol. NADH dehydrogenase, mitochondrial, encoded by (H_canaliculatus_M_contigs9948_1_3) or (H_canaliculatus_M_contigs38226_1_3 and H_canaliculatus_M_contigs27211_1_1) or (H_canaliculatus_M_contigs32919_1_1 and H_canaliculatus_M_contigs44805_1_1 and H_canaliculatus_M_contigs6995_2_1 and H_canaliculatus_M_contigs3091_2_1 and H_canaliculatus_M_contigs51590_1_1) or (H_canaliculatus_M_contigs17669_1_1) or (H_canaliculatus_M_contigs38226_1_3 and H_canaliculatus_M_contigs17669_1_1 and H_canaliculatus_M_contigs27211_1_1) or (H_canaliculatus_M_contigs25454_1_1) or (H_canaliculatus_M_contigs27211_1_1) or (H_canaliculatus_M_contigs1424_3_1) or (H_canaliculatus_M_contigs18221_1_2).
- 2 GTP -> cyclic di-3',5'-guanylate + 2 diphosphate in the cytosol. rxn07846, encoded by H_canaliculatus_M_contigs65425_1_1.
- S-adenosyl-L-methionine + a non-methylated ribosomal protein L11 -> a methylated ribosomal protein L11 + S-adenosyl-L-homocysteine in the cytosol. RXN0-5419, encoded by (H_canaliculatus_M_contigs10616_1_1) or (H_canaliculatus_M_contigs3440_1_1).
- GTP + H2O -> H+ + GDP + phosphate in the cytosol. GTP phosphohydrolase (vesicle-releasing), encoded by (H_canaliculatus_M_contigs55271_1_1) or (H_canaliculatus_M_contigs20289_1_1) or (H_canaliculatus_M_contigs12760_1_1) or (H_canaliculatus_M_contigs14057_1_1) or (H_canaliculatus_M_contigs14985_1_1) or (H_canaliculatus_M_contigs22728_1_1) or (H_canaliculatus_M_contigs21786_1_1 and H_canaliculatus_M_contigs19502_1_1 and H_canaliculatus_M_contigs46855_1_1 and H_canaliculatus_M_contigs56709_1_1 and H_canaliculatus_M_contigs2192_1_2 and H_canaliculatus_M_contigs57823_1_1 and H_canaliculatus_M_contigs10121_1_1) or (H_canaliculatus_M_contigs9800_1_1) or (H_canaliculatus_M_contigs5471_1_1) or (H_canaliculatus_M_contigs15223_1_1 and H_canaliculatus_M_contigs20289_1_1 and H_canaliculatus_M_contigs59609_1_1 and H_canaliculatus_M_contigs22728_1_1) or (H_canaliculatus_M_contigs24447_1_2) or (H_canaliculatus_M_contigs68743_1_1 and H_canaliculatus_M_contigs14057_1_1) or (H_canaliculatus_M_contigs75504_1_1) or (H_canaliculatus_M_contigs43907_1_1 and H_canaliculatus_M_contigs55895_1_1 and H_canaliculatus_M_contigs6663_1_1 and H_canaliculatus_M_contigs6255_1_1 and H_canaliculatus_M_contigs75504_1_1) or (H_canaliculatus_M_contigs12760_2_1 and H_canaliculatus_M_contigs12760_1_1) or (H_canaliculatus_M_contigs58420_1_1 and H_canaliculatus_M_contigs55271_1_1 and H_canaliculatus_M_contigs24447_1_2) or (H_canaliculatus_M_contigs57614_1_1) or (H_canaliculatus_M_contigs43907_1_1 and H_canaliculatus_M_contigs75504_1_1 and H_canaliculatus_M_contigs6255_1_1 and H_canaliculatus_M_contigs55895_1_1) or (H_canaliculatus_M_contigs59609_1_1) or (H_canaliculatus_M_contigs58420_1_1) or (H_canaliculatus_M_contigs15223_1_1) or (H_canaliculatus_M_contigs57614_1_1 and H_canaliculatus_M_contigs12760_2_1 and H_canaliculatus_M_contigs12760_1_1) or (H_canaliculatus_M_contigs12760_2_1) or (H_canaliculatus_M_contigs55895_1_1 and H_canaliculatus_M_contigs43907_1_1 and H_canaliculatus_M_contigs6663_1_1 and H_canaliculatus_M_contigs6255_1_1 and H_canaliculatus_M_contigs75504_1_1 and H_canaliculatus_M_contigs19736_1_1) or (H_canaliculatus_M_contigs47596_1_1) or (H_canaliculatus_M_contigs62216_1_1) or (H_canaliculatus_M_contigs68743_1_1) or (H_canaliculatus_M_contigs19736_1_1) or (H_canaliculatus_M_contigs58287_1_1) or (H_canaliculatus_M_contigs53632_1_1).
- CTP + a 2,3,4-saturated 1,2-diacyl-sn-glycerol 3-phosphate + H+ -> diphosphate + a CDP-2,3,4-saturated-diacylglycerol in the cytosol. phosphatidate cytidylyltransferase, encoded by (H_canaliculatus_M_contigs192_2_1) or (H_canaliculatus_M_contigs10384_1_1) or (H_canaliculatus_M_contigs1326_1_1) or (H_canaliculatus_M_contigs50629_1_1 and H_canaliculatus_M_contigs21501_1_1 and H_canaliculatus_M_contigs36734_1_1) or (H_canaliculatus_M_contigs50629_1_1 and H_canaliculatus_M_contigs21501_1_1) or (H_canaliculatus_M_contigs192_2_1 and H_canaliculatus_M_contigs10384_1_1) or (H_canaliculatus_M_contigs8576_1_1).
- a sulfurated + hydrogen cyanide -> thiocyanate + H+ + an unsulfurated in the cytosol. thiosulfate sulfurtransferase, encoded by (H_canaliculatus_M_contigs58082_1_1 and H_canaliculatus_M_contigs63289_1_1) or (H_canaliculatus_M_contigs23980_1_1 and H_canaliculatus_M_contigs50415_1_1) or (H_canaliculatus_M_contigs1722_1_1) or (H_canaliculatus_M_contigs24015_1_1 and H_canaliculatus_M_contigs19995_1_1) or (H_canaliculatus_M_contigs5458_1_1) or (H_canaliculatus_M_contigs19995_1_1) or (H_canaliculatus_M_contigs21976_1_1 and H_canaliculatus_M_contigs59661_1_1) or (H_canaliculatus_M_contigs23980_1_1) or (H_canaliculatus_M_contigs6011_1_1) or (H_canaliculatus_M_contigs59661_1_1) or (H_canaliculatus_M_contigs26715_1_1) or (H_canaliculatus_M_contigs69790_1_1) or (H_canaliculatus_M_contigs50415_1_1) or (H_canaliculatus_M_contigs24015_1_1) or (H_canaliculatus_M_contigs50349_1_1 and H_canaliculatus_M_contigs28285_1_1 and H_canaliculatus_M_contigs29799_1_1) or (H_canaliculatus_M_contigs69790_1_1 and H_canaliculatus_M_contigs5458_1_1 and H_canaliculatus_M_contigs63289_1_1 and H_canaliculatus_M_contigs6011_1_1 and H_canaliculatus_M_contigs58082_1_1).
- thiocyanate <-> isothiocyanate in the cytosol. RXN-18232, no gene assigned.
- a ubiquinone + (S)-dihydroorotate -> a ubiquinol + orotate in the cytosol. dihydroorotate dehydrogenase, encoded by (H_canaliculatus_M_contigs54241_1_1 and H_canaliculatus_M_contigs31097_1_1 and H_canaliculatus_M_contigs59376_1_1) or (H_canaliculatus_M_contigs31097_1_1 and H_canaliculatus_M_contigs59376_1_1) or (H_canaliculatus_M_contigs59376_1_1) or (H_canaliculatus_M_contigs31097_1_1).
- 2-oxepin-2(3H)-ylideneacetyl-CoA + NADP+ + 2 H2O -> 3-oxo-5,6-didehydrosuberyl-CoA + NADPH + 2 H+ in the cytosol. RXN0-6511, encoded by H_canaliculatus_M_contigs68682_1_1.
- S-adenosyl-L-methionine + a guanine966 in 16S rRNA -> S-adenosyl-L-homocysteine + an N2-methylguanine966 in 16S rRNA + H+ in the cytosol. 16S rRNA (guanine966-N2)-methyltransferase, encoded by H_canaliculatus_M_contigs37408_1_1.
- RNase II poly-A substrate mRNA + H2O -> RNase II substrate with no poly-A tail + AMP in the cytosol. RXN0-6524, encoded by (H_canaliculatus_M_contigs10049_1_1) or (H_canaliculatus_M_contigs3492_1_1).
- mutated tRNA + H2O -> a nucleoside 5'-monophosphate in the cytosol. RXN0-6525, encoded by (H_canaliculatus_M_contigs10049_1_1) or (H_canaliculatus_M_contigs3492_1_1).
- S-adenosyl-L-methionine + a guanine1516 in 16S rRNA -> an N2-methylguanine1516 in 16S rRNA + S-adenosyl-L-homocysteine + H+ in the cytosol. 16S rRNA (guanine1516-N2)-methyltransferase, encoded by (H_canaliculatus_M_contigs16777_3_1) or (H_canaliculatus_M_contigs2955_4_1) or (H_canaliculatus_M_contigs13347_1_1).
- S-adenosyl-L-methionine + a guanine2069 in 23S rRNA -> an N7-methylguanine2069 in 23S rRNA + S-adenosyl-L-homocysteine in the cytosol. RXN0-6950, encoded by H_canaliculatus_M_contigs64137_1_1.
- a phosphatidylethanolamine + H2O -> a 1-lysophosphatidylethanolamine + a fatty acid + H+ in the cytosol. RXN0-6952, encoded by (H_canaliculatus_M_contigs21367_1_1 and H_canaliculatus_M_contigs25681_1_1) or (H_canaliculatus_M_contigs1317_1_1) or (H_canaliculatus_M_contigs6230_1_1) or (H_canaliculatus_M_contigs21367_1_1) or (H_canaliculatus_M_contigs9641_1_1) or (H_canaliculatus_M_contigs12658_1_1) or (H_canaliculatus_M_contigs61110_1_1 and H_canaliculatus_M_contigs41371_1_1).
- H2O + a 1-lysophosphatidylethanolamine -> a carboxylate + sn-glycero-3-phosphoethanolamine + H+ in the cytosol. RXN-19311, encoded by (H_canaliculatus_M_contigs57642_1_1 and H_canaliculatus_M_contigs51600_1_1) or (H_canaliculatus_M_contigs20173_1_1).
- dioxygen + FMNH2 + 1-butanesulfonate -> 1-butanal + sulfite + H2O + FMN + 2 H+ in the cytosol. FMN-dependent monooxygenase (taurine), encoded by H_canaliculatus_M_contigs72520_1_1.
- methyl β-D-glucoside 6-phosphate + H2O -> β-D-glucose 6-phosphate + methanol in the cytosol. RXN0-6994, encoded by H_canaliculatus_M_contigs64471_2_1.
- N-monoacetylchitobiose 6'-phosphate + H2O <-> N-acetyl-D-glucosamine 6-phosphate + D-glucosamine in the cytosol. RXN0-7002, encoded by H_canaliculatus_M_contigs64471_2_1.
- CTP + 2 hydroxyl radical -> 5-hydroxy-CTP + H2O in the cytosol. RXN0-7080, no gene assigned.
- S-adenosyl-L-methionine + an N6-L-threonylcarbamoyladenine37 in tRNA -> an N6-methyl-threonylcarbamoyladenosine 37 in tRNA + S-adenosyl-L-homocysteine + H+ in the cytosol. RXN0-7114, encoded by (H_canaliculatus_M_contigs26836_1_1) or (H_canaliculatus_M_contigs1053_4_1).
- α-L-fucopyranosyl-(1→3)-N-acetyl-D-glucosamine + H2O -> L-fucopyranose + N-Acetyl-D-glucosamine in the cytosol. RXN197R-54, encoded by H_canaliculatus_M_contigs55315_2_1.
- N-Acetyl-D-glucosamine + ATP -> N-acetyl-α-D-glucosamine 1-phosphate + ADP + H+ in the cytosol. 5-keto-D-fructose reductase (NADP+), encoded by H_canaliculatus_M_contigs68738_1_1.
- S-adenosyl-L-methionine + a [phospholipid]-palmitoleate -> a [phospholipid]-8-(2-hexylcyclopropyl)octanoate + S-adenosyl-L-homocysteine + H+ in the cytosol. RXN1G01-65, encoded by (H_canaliculatus_M_contigs30971_1_1 and H_canaliculatus_M_contigs55192_1_1 and H_canaliculatus_M_contigs63675_1_1 and H_canaliculatus_M_contigs46648_1_1) or (H_canaliculatus_M_contigs58839_1_1) or (H_canaliculatus_M_contigs27286_1_1 and H_canaliculatus_M_contigs23596_1_2).
- 6'-sialyllactose + H2O -> lactose + N-acetylneuraminate in the cytosol. RXN1P3V-74, encoded by H_canaliculatus_M_contigs59914_1_1.
- H+ [extracellular] + NADH [extracellular] + a plastoquinone [cytosol] -> NAD+ [extracellular] + a plastoquinol [cytosol]. RXN1YI0-16, encoded by (H_canaliculatus_M_contigs39995_1_1) or (H_canaliculatus_M_contigs36522_1_1) or (H_canaliculatus_M_contigs39995_1_1 and H_canaliculatus_M_contigs6917_1_1) or (H_canaliculatus_M_contigs3860_4_1) or (H_canaliculatus_M_contigs53336_1_1).
- 1-(long-chain acyl)-sn-glycerol 3-phosphate + NADP+ <-> a 1-long-chain acyl-glycerone 3-phosphate + NADPH + H+ in the cytosol. acylglycerone-phosphate reductase, encoded by H_canaliculatus_M_contigs3884_4_1 and H_canaliculatus_M_contigs15020_2_1.
- S-adenosyl-L-methionine + (2R,3S)-3-isopropylmalate -> (2S,3R)-3-hydroxy-2-isopropyl-4-methoxy-4-oxobutanoate + S-adenosyl-L-homocysteine in the cytosol. trans-aconitate 3-methyltransferase, encoded by H_canaliculatus_M_contigs3934_1_1.
- 1,2-dipalmitoyl-sn-glycerol + CDP-choline -> 1,2-dipalmitoyl-sn-glycero-3-phosphocholine + CMP + H+ in the cytosol. diacylglycerol cholinephosphotransferase, encoded by (H_canaliculatus_M_contigs19461_1_1 and H_canaliculatus_M_contigs1761_1_1) or (H_canaliculatus_M_contigs10384_1_1) or (H_canaliculatus_M_contigs192_2_1) or (H_canaliculatus_M_contigs19461_1_1) or (H_canaliculatus_M_contigs21936_1_1 and H_canaliculatus_M_contigs43598_1_1 and H_canaliculatus_M_contigs42208_1_1) or (H_canaliculatus_M_contigs192_2_1 and H_canaliculatus_M_contigs10384_1_1).
- a [protein]-Nω-phospho-L-arginine + H2O -> a [protein]-L-arginine + phosphate in the cytosol. RXN8J2-139, encoded by H_canaliculatus_M_contigs22010_3_1.
- 2-[(3'-methylsulfanyl)propyl]malate -> 3-[(3'-methylsulfanyl)propyl]malate in the cytosol. 2-(3'-methylthio)propylmalate hydroxymutase, encoded by H_canaliculatus_M_contigs5467_2_1.
- 3-[(3'-methylsulfanyl)propyl]malate + NAD+ -> 6-(methylsulfanyl)-2-oxohexanoate + CO2 + NADH in the cytosol. 3-(3'-methylthio)propylmalate oxidoreductase (decarboxylating), encoded by (H_canaliculatus_M_contigs47772_1_1) or (H_canaliculatus_M_contigs46984_1_1) or (H_canaliculatus_M_contigs582_1_1 and H_canaliculatus_M_contigs46984_1_1 and H_canaliculatus_M_contigs26028_1_1 and H_canaliculatus_M_contigs47772_1_1) or (H_canaliculatus_M_contigs582_1_1 and H_canaliculatus_M_contigs47772_1_1) or (H_canaliculatus_M_contigs582_1_1 and H_canaliculatus_M_contigs26028_1_1 and H_canaliculatus_M_contigs47772_1_1) or (H_canaliculatus_M_contigs26028_1_1).
- 2-[(4'-methylsulfanyl)butyl]malate -> 3-[(4'-methylsulfanyl)butyl]malate in the cytosol. 2-(3'-methylthio)butylmalate hydroxymutase, encoded by H_canaliculatus_M_contigs5467_2_1.
- 3-[(4'-methylsulfanyl)butyl]malate + NAD+ -> 7-(methylsulfanyl)-2-oxoheptanoate + CO2 + NADH in the cytosol. 3-(4'-methylthio)butylmalate oxidoreductase (decarboxylating), encoded by (H_canaliculatus_M_contigs582_1_1 and H_canaliculatus_M_contigs47772_1_1) or (H_canaliculatus_M_contigs47772_1_1) or (H_canaliculatus_M_contigs46984_1_1) or (H_canaliculatus_M_contigs582_1_1 and H_canaliculatus_M_contigs46984_1_1 and H_canaliculatus_M_contigs26028_1_1 and H_canaliculatus_M_contigs47772_1_1) or (H_canaliculatus_M_contigs582_1_1 and H_canaliculatus_M_contigs26028_1_1 and H_canaliculatus_M_contigs47772_1_1) or (H_canaliculatus_M_contigs26028_1_1).
- 2-[(5'-methylsulfanyl)pentyl]malate -> 3-[(5'-methylsulfanyl)pentyl]malate in the cytosol. 2-(3'-methylthio)pentylmalate hydroxymutase, encoded by H_canaliculatus_M_contigs5467_2_1.
- 3-[(5'-methylsulfanyl)pentyl]malate + NAD+ -> 8-(methylsulfanyl)-2-oxooctanoate + CO2 + NADH in the cytosol. 3-(5'-methylthio)pentylmalate oxidoreductase (decarboxylating), encoded by (H_canaliculatus_M_contigs582_1_1 and H_canaliculatus_M_contigs47772_1_1) or (H_canaliculatus_M_contigs47772_1_1) or (H_canaliculatus_M_contigs46984_1_1) or (H_canaliculatus_M_contigs582_1_1 and H_canaliculatus_M_contigs46984_1_1 and H_canaliculatus_M_contigs26028_1_1 and H_canaliculatus_M_contigs47772_1_1) or (H_canaliculatus_M_contigs582_1_1 and H_canaliculatus_M_contigs26028_1_1 and H_canaliculatus_M_contigs47772_1_1) or (H_canaliculatus_M_contigs26028_1_1).
- 2-[(6'-methylsulfanyl)hexyl]malate -> 3-[(6'-methylsulfanyl)hexyl]malate in the cytosol. 2-(3'-methylthio)hexylmalate hydroxymutase, encoded by H_canaliculatus_M_contigs5467_2_1.
- 3-[(6'-methylsulfanyl)hexyl]malate + NAD+ -> 9-(methylsulfanyl)-2-oxononanoate + CO2 + NADH in the cytosol. 3-(6'-methylthio)hexylmalate oxidoreductase (decarboxylating), encoded by (H_canaliculatus_M_contigs582_1_1 and H_canaliculatus_M_contigs46984_1_1 and H_canaliculatus_M_contigs26028_1_1 and H_canaliculatus_M_contigs47772_1_1) or (H_canaliculatus_M_contigs582_1_1 and H_canaliculatus_M_contigs47772_1_1) or (H_canaliculatus_M_contigs46984_1_1) or (H_canaliculatus_M_contigs582_1_1 and H_canaliculatus_M_contigs26028_1_1 and H_canaliculatus_M_contigs47772_1_1) or (H_canaliculatus_M_contigs26028_1_1) or (H_canaliculatus_M_contigs47772_1_1).
- 2-[(7'-methylsulfanyl)heptyl]malate -> 3-[(7'-methylsulfanyl)heptyl]malate in the cytosol. 2-(3'-methylthio)heptylmalate hydroxymutase, encoded by H_canaliculatus_M_contigs5467_2_1.
- 3-[(7'-methylsulfanyl)heptyl]malate + NAD+ -> 10-(methylsulfanyl)-2-oxodecanoate + CO2 + NADH in the cytosol. 3-(7'-methylthio)heptylmalate oxidoreductase (decarboxylating), encoded by (H_canaliculatus_M_contigs582_1_1 and H_canaliculatus_M_contigs46984_1_1 and H_canaliculatus_M_contigs26028_1_1 and H_canaliculatus_M_contigs47772_1_1) or (H_canaliculatus_M_contigs582_1_1 and H_canaliculatus_M_contigs47772_1_1) or (H_canaliculatus_M_contigs46984_1_1) or (H_canaliculatus_M_contigs47772_1_1) or (H_canaliculatus_M_contigs582_1_1 and H_canaliculatus_M_contigs26028_1_1 and H_canaliculatus_M_contigs47772_1_1) or (H_canaliculatus_M_contigs26028_1_1).